Pathway: O-Antigen nucleotide sugar biosynthesis - Aggregatibacter aphrophilus W10433
KEGG pathway aaz00541
Organism: Aggregatibacter aphrophilus W10433 (Prokaryotes > Bacteria > other Gammaproteobacteria > Aggregatibacter)
Projected from a reference pathway through KEGG orthologs, so not all of it need apply to this organism.
Class: Metabolism > Glycan biosynthesis and metabolism

[UDP-ManNAc3NAcA biosynthesis, UDP-GlcNAc => UDP-ManNAc3NAcA (module M01035, partly present)]
Step 1: UDP-N-acetyl-alpha-D-glucosamine => UDP-N-acetyl-2-amino-2-deoxy-D-glucuronate. UDP-N-acetyl-alpha-D-glucosamine + 2 NAD+ + H2O <=> UDP-N-acetyl-2-amino-2-deoxy-D-glucuronate + 2 NADH + 2 H+ (R00421, EC 1.1.1.136). Catalysed by UDP-N-acetyl-D-glucosamine/UDP-N-acetyl-D-galactosamine dehydrogenase: ADJ80_05770.
Step 2: UDP-N-acetyl-2-amino-2-deoxy-D-glucuronate => UDP-2-acetamido-2-deoxy-alpha-D-ribo-hex-3-uluronate. UDP-N-acetyl-2-amino-2-deoxy-D-glucuronate + NAD+ <=> UDP-2-acetamido-2-deoxy-alpha-D-ribo-hex-3-uluronate + NADH + H+ (R10140, EC 1.1.1.335). Catalysed by UDP-N-acetyl-2-amino-2-deoxyglucuronate dehydrogenase: ADJ80_05775.
Step 3: UDP-2-acetamido-2-deoxy-alpha-D-ribo-hex-3-uluronate => UDP-2-acetamido-3-amino-2,3-dideoxy-alpha-D-glucuronate. UDP-2-acetamido-2-deoxy-alpha-D-ribo-hex-3-uluronate + L-Glutamate <=> UDP-2-acetamido-3-amino-2,3-dideoxy-alpha-D-glucuronate + 2-Oxoglutarate (R10141, EC 2.6.1.98). Catalysed by UDP-2-acetamido-2-deoxy-ribo-hexuluronate aminotransferase: ADJ80_05785.
Step 4: UDP-2-acetamido-3-amino-2,3-dideoxy-alpha-D-glucuronate => UDP-2,3-diacetamido-2,3-dideoxy-alpha-D-glucuronate. Acetyl-CoA + UDP-2-acetamido-3-amino-2,3-dideoxy-alpha-D-glucuronate <=> CoA + UDP-2,3-diacetamido-2,3-dideoxy-alpha-D-glucuronate (R10100, EC 2.3.1.201). Catalysed by UDP-2-acetamido-3-amino-2,3-dideoxy-glucuronate N-acetyltransferase: ADJ80_05780.
Step 5: UDP-2,3-diacetamido-2,3-dideoxy-alpha-D-glucuronate => UDP-2,3-diacetamido-2,3-dideoxy-alpha-D-mannuronate. Reaction R09600. No gene is listed for this step.

[Further reactions]
  UDP-N-acetyl-alpha-D-glucosamine => UDP-2-acetamido-4-dehydro-2,6-dideoxyglucose. UDP-N-acetyl-alpha-D-glucosamine <=> UDP-2-acetamido-4-dehydro-2,6-dideoxyglucose + H2O (R10266, EC 4.2.1.135). Catalysed by UDP-N-acetylglucosamine 4,6-dehydratase: ADJ80_05835.
  UDP-glucose => UDP-glucuronate. UDP-glucose + H2O + 2 NAD+ <=> UDP-glucuronate + 2 NADH + 2 H+ (R00286, EC 1.1.1.22). Catalysed by UDPglucose 6-dehydrogenase: ADJ80_11150.
  dTDP-glucose => dTDP-4-oxo-6-deoxy-D-glucose. dTDP-glucose <=> dTDP-4-oxo-6-deoxy-D-glucose + H2O (R06513, EC 4.2.1.46). Catalysed by dTDP-glucose 4,6-dehydratase: ADJ80_07460.
  UDP-N-acetyl-D-galactosamine => UDP-N-acetyl-D-galactosaminuronic acid. UDP-N-acetyl-D-galactosamine + 2 NAD+ + H2O <=> UDP-N-acetyl-D-galactosaminuronic acid + 2 NADH + 2 H+ (R06894, EC 1.1.1.-). Catalysed by UDP-N-acetyl-D-glucosamine/UDP-N-acetyl-D-galactosamine dehydrogenase: ADJ80_05770.
  D-Glucose 1-phosphate <=> UDP-glucose. UTP + D-Glucose 1-phosphate <=> Diphosphate + UDP-glucose (R00289, EC 2.7.7.9). Catalysed by UTP--glucose-1-phosphate uridylyltransferase: ADJ80_01680.
  N-Acetyl-alpha-D-glucosamine 1-phosphate => UDP-N-acetyl-alpha-D-glucosamine. UTP + N-Acetyl-alpha-D-glucosamine 1-phosphate <=> Diphosphate + UDP-N-acetyl-alpha-D-glucosamine (R00416, EC 2.7.7.23). Catalysed by bifunctional UDP-N-acetylglucosamine pyrophosphorylase / glucosamine-1-phosphate N-acetyltransferase: glmU (ADJ80_02115).

[Other genes on the map]
  ADJ80_06825: UDP-glucose 4-epimerase [K01784; EC 5.1.3.2]
  ADJ80_07430: UDP-galactopyranose mutase [K01854; EC 5.4.99.9]
  ADJ80_06585: mannose-6-phosphate isomerase [K01809; EC 5.3.1.8]
  ADJ80_03145: alpha-D-phosphohexomutase [K01840; EC 5.4.2.8]

[Modules complete in this genome]
  CMP-KDO biosynthesis, ribulose-5P => CMP-KDO (M00063)
  ADP-LDmanHep biosynthesis, sedoheptulose-7P => ADP-LDmanHep (M00064)
